Cysteine and methionine metabolism - Pectobacterium polaris
KEGG pathway ppoa00270
Organism: Pectobacterium polaris (Prokaryotes > Bacteria > Enterobacteria > Pectobacterium)
Genes are placed on KEGG's reference pathway by orthology. The organism may not use every step.
Class: Metabolism > Amino acid metabolism

Cysteine and methionine are sulfur-containing amino acids. Cysteine is synthesized from serine through different pathways in different organism groups. In bacteria and plants, cysteine is converted from serine (via acetylserine) by transfer of hydrogen sulfide. In animals, methionine-derived homocysteine is used as sulfur source and its condensation product with serine (cystathionine) is converted to cysteine. Cysteine is metabolized to pyruvate in multiple routes. Methionine is an essential amino acid, which animals cannot synthesize. In bacteria and plants, methionine is synthesized from aspartate. S-Adenosylmethionine (SAM), synthesized from methionine and ATP, is a methyl group donor in many important transfer reactions including DNA methylation for regulation of gene expression. SAM may also be used to regenerate methionine in the methionine salvage pathway.

Methionine salvage pathway (module M00034, complete in this genome):
1. L-Methionine => S-Adenosyl-L-methionine. Orthophosphate + Diphosphate + S-Adenosyl-L-methionine <=> ATP + L-Methionine + H2O (R00177, EC 2.5.1.6). Catalysed by S-adenosylmethionine synthetase: BJK05_13515.
2. S-Adenosyl-L-methionine => S-Adenosylmethioninamine. S-Adenosyl-L-methionine + H+ <=> S-Adenosylmethioninamine + CO2 (R00178, EC 4.1.1.50). Catalysed by S-adenosylmethionine decarboxylase: BJK05_10870.
3. S-Adenosylmethioninamine => 5'-Methylthioadenosine. S-Adenosylmethioninamine + Putrescine <=> 5'-Methylthioadenosine + Spermidine (R01920, EC 2.5.1.16). Catalysed by spermidine synthase: BJK05_10865.
4. 5'-Methylthioadenosine => 5-Methylthio-D-ribose. 5'-Methylthioadenosine + H2O <=> Adenine + 5-Methylthio-D-ribose (R01401, EC 3.2.2.9). Catalysed by adenosylhomocysteine nucleosidase: BJK05_10710.
5. 5-Methylthio-D-ribose => S-Methyl-5-thio-D-ribose 1-phosphate. ATP + 5-Methylthio-D-ribose <=> ADP + S-Methyl-5-thio-D-ribose 1-phosphate (R04143, EC 2.7.1.100). Catalysed by 5-methylthioribose kinase: BJK05_11465.
* Alternative to steps 4-5: 5'-Methylthioadenosine => S-Methyl-5-thio-D-ribose 1-phosphate. 5'-Methylthioadenosine + Orthophosphate <=> Adenine + S-Methyl-5-thio-D-ribose 1-phosphate (R01402, EC 2.4.2.28). Catalysed by purine-nucleoside/S-methyl-5'-thioadenosine phosphorylase / adenosine deaminase: BJK05_10960.
6. S-Methyl-5-thio-D-ribose 1-phosphate <=> S-Methyl-5-thio-D-ribulose 1-phosphate (R04420, EC 5.3.1.23). Catalysed by methylthioribose-1-phosphate isomerase: BJK05_11470.
7. S-Methyl-5-thio-D-ribulose 1-phosphate => 2,3-Diketo-5-methylthiopentyl-1-phosphate. S-Methyl-5-thio-D-ribulose 1-phosphate <=> 2,3-Diketo-5-methylthiopentyl-1-phosphate + H2O (R07392, EC 4.2.1.109). Catalysed by methylthioribulose-1-phosphate dehydratase: BJK05_11485.
8. 2,3-Diketo-5-methylthiopentyl-1-phosphate => 2-Hydroxy-3-keto-5-methylthiopentenyl-1-phosphate. Reaction R07393. No gene is listed for this step.
9. 2-Hydroxy-3-keto-5-methylthiopentenyl-1-phosphate => 1,2-Dihydroxy-5-(methylthio)pent-1-en-3-one. Reaction R07394. No gene is listed for this step.
* Alternative to steps 8-9: 2,3-Diketo-5-methylthiopentyl-1-phosphate => 1,2-Dihydroxy-5-(methylthio)pent-1-en-3-one. 2,3-Diketo-5-methylthiopentyl-1-phosphate + H2O <=> 1,2-Dihydroxy-5-(methylthio)pent-1-en-3-one + Orthophosphate (R07395, EC 3.1.3.77). Catalysed by enolase-phosphatase E1: BJK05_11480.
10. 1,2-Dihydroxy-5-(methylthio)pent-1-en-3-one => 4-Methylthio-2-oxobutanoic acid. 1,2-Dihydroxy-5-(methylthio)pent-1-en-3-one + Oxygen <=> 4-Methylthio-2-oxobutanoic acid + Formate (R07364, EC 1.13.11.54). Catalysed by 1,2-dihydroxy-3-keto-5-methylthiopentene dioxygenase: BJK05_08870, BJK05_11475.
11. 4-Methylthio-2-oxobutanoic acid => L-Methionine. 4-Methylthio-2-oxobutanoic acid + L-Glutamate <=> L-Methionine + 2-Oxoglutarate (R07396, EC 2.6.1.57). Catalysed by aromatic-amino-acid transaminase: BJK05_12450.

Methionine biosynthesis, aspartate => homoserine => methionine (module M00017, complete in this genome):
1. L-Aspartate => 4-Phospho-L-aspartate. ATP + L-Aspartate <=> ADP + 4-Phospho-L-aspartate (R00480, EC 2.7.2.4). Catalysed by aspartate kinase: BJK05_13835; bifunctional aspartokinase / homoserine dehydrogenase 1: BJK05_13385; bifunctional aspartokinase / homoserine dehydrogenase 2: BJK05_15300.
2. 4-Phospho-L-aspartate => L-Aspartate 4-semialdehyde. L-Aspartate 4-semialdehyde + Orthophosphate + NADP+ <=> 4-Phospho-L-aspartate + NADPH + H+ (R02291, EC 1.2.1.11). Catalysed by aspartate-semialdehyde dehydrogenase: BJK05_14725.
3. L-Aspartate 4-semialdehyde <=> L-Homoserine. L-Homoserine + NAD+ <=> L-Aspartate 4-semialdehyde + NADH + H+ (R01773, EC 1.1.1.3). Catalysed by bifunctional aspartokinase / homoserine dehydrogenase 1: BJK05_13385; bifunctional aspartokinase / homoserine dehydrogenase 2: BJK05_15300. Alternatively: L-Homoserine + NADP+ <=> L-Aspartate 4-semialdehyde + NADPH + H+ (R01775, EC 1.1.1.3). Catalysed by bifunctional aspartokinase / homoserine dehydrogenase 1: BJK05_13385; bifunctional aspartokinase / homoserine dehydrogenase 2: BJK05_15300.
4. L-Homoserine <=> O-Succinyl-L-homoserine. Succinyl-CoA + L-Homoserine <=> CoA + O-Succinyl-L-homoserine (R01777, EC 2.3.1.46). Catalysed by homoserine O-acetyltransferase/O-succinyltransferase: BJK05_18715; homoserine O-succinyltransferase/O-acetyltransferase: BJK05_13885.
5. O-Succinyl-L-homoserine => L-Cystathionine. O-Succinyl-L-homoserine + L-Cysteine <=> L-Cystathionine + Succinate (R03260, EC 2.5.1.48). Catalysed by cystathionine gamma-synthase: BJK05_15305.
6. From the product of step 3: L-Homoserine => O-Phospho-L-homoserine. ATP + L-Homoserine <=> ADP + O-Phospho-L-homoserine (R01771, EC 2.7.1.39). Catalysed by homoserine kinase: BJK05_13380.
7. O-Phospho-L-homoserine => L-Cystathionine. Reaction R13363. No gene is listed for this step.
8. L-Cystathionine => L-Homocysteine. L-Cystathionine + H2O <=> L-Homocysteine + Ammonia + Pyruvate (R01286, EC 4.4.1.13). Catalysed by cysteine-S-conjugate beta-lyase: BJK05_18500.
9. L-Homocysteine => L-Methionine. 5-Methyltetrahydrofolate + L-Homocysteine <=> Tetrahydrofolate + L-Methionine (R00946, EC 2.1.1.13). Catalysed by 5-methyltetrahydrofolate--homocysteine methyltransferase: BJK05_13860. Alternatively: 5-Methyltetrahydropteroyltri-L-glutamate + L-Homocysteine <=> Tetrahydropteroyltri-L-glutamate + L-Methionine (R04405, EC 2.1.1.14). Catalysed by 5-methyltetrahydropteroyltriglutamate--homocysteine methyltransferase: BJK05_02525, BJK05_17420.

Cysteine biosynthesis, serine => cysteine (module M00021, complete in this genome):
1. L-Serine <=> O-Acetyl-L-serine. L-Serine + Acetyl-CoA <=> O-Acetyl-L-serine + CoA (R00586, EC 2.3.1.30). Catalysed by serine O-acetyltransferase: BJK05_17385.
2. O-Acetyl-L-serine + Hydrogen sulfide => L-Cysteine. O-Acetyl-L-serine + Hydrogen sulfide <=> L-Cysteine + Acetate (R00897, EC 2.5.1.47). Catalysed by cysteine synthase: BJK05_00505, BJK05_20860.

Methionine degradation (module M00035, partly present):
1. L-Methionine => S-Adenosyl-L-methionine. Reaction R00177 (BJK05_13515), as in step 1 of module M00034.
2. S-Adenosyl-L-methionine => S-Adenosyl-L-homocysteine. S-Adenosyl-L-methionine + DNA cytosine <=> S-Adenosyl-L-homocysteine + 5-Methylcytosine in DNA (R04858, EC 2.1.1.37). Catalysed by DNA (cytosine-5)-methyltransferase 1: BJK05_01025.
3. S-Adenosyl-L-homocysteine => L-Homocysteine. Reaction R00192. No gene is listed for this step.
4. L-Serine + L-Homocysteine => L-Cystathionine. L-Serine + L-Homocysteine <=> L-Cystathionine + H2O (R01290, EC 4.2.1.22). Catalysed by cystathionine beta-synthase: BJK05_14525.

Cysteine biosynthesis, methionine => cysteine (module M00609, partly present):
1. L-Methionine => S-Adenosyl-L-methionine. Reaction R00177 (BJK05_13515), as in step 1 of module M00034.
2. S-Adenosyl-L-methionine => S-Adenosyl-L-homocysteine. Reaction R10404. No gene is listed for this step.
3. S-Adenosyl-L-homocysteine => S-Ribosyl-L-homocysteine. S-Adenosyl-L-homocysteine + H2O <=> S-Ribosyl-L-homocysteine + Adenine (R00194, EC 3.2.2.9). Catalysed by adenosylhomocysteine nucleosidase: BJK05_10710.
4. S-Ribosyl-L-homocysteine => L-Homocysteine. S-Ribosyl-L-homocysteine <=> (S)-4,5-Dihydroxypentane-2,3-dione + L-Homocysteine (R01291, EC 4.4.1.21). Catalysed by S-ribosylhomocysteine lyase: BJK05_11045.
5. L-Homocysteine => L-Cystathionine. Reaction R10305. No gene is listed for this step.
6. L-Cystathionine <=> L-Cysteine. Reaction R01001. No gene is listed for this step.

Further reactions:
* Methanethiol => L-Methionine. O-Acetyl-L-homoserine + Methanethiol <=> L-Methionine + Acetate (R00651, EC 2.5.1.49). Catalysed by O-acetylhomoserine (thiol)-lyase: BJK05_20530.
* S-Adenosyl-L-methionine => N-Acyl-L-homoserine lactone + 5'-Methylthioadenosine. Acyl-[acyl-carrier protein] + S-Adenosyl-L-methionine <=> Acyl-carrier protein + 5'-Methylthioadenosine + N-Acyl-L-homoserine lactone (R08940, EC 2.3.1.184). Catalysed by acyl homoserine lactone synthase: BJK05_17055.
* 1,2-Dihydroxy-5-(methylthio)pent-1-en-3-one => 3-(Methylthio)propanoate. 1,2-Dihydroxy-5-(methylthio)pent-1-en-3-one + Oxygen <=> 3-(Methylthio)propanoate + Formate + CO (R07363, EC 1.13.11.53). Catalysed by 1,2-dihydroxy-3-keto-5-methylthiopentene dioxygenase: BJK05_08870, BJK05_11475.
* L-Homocysteine => L-Methionine. S-Methyl-L-methionine + L-Homocysteine <=> 2 L-Methionine (R11063, EC 2.1.1.10). Catalysed by homocysteine S-methyltransferase: BJK05_02865.
* L-Homoserine => O-Acetyl-L-homoserine. Acetyl-CoA + L-Homoserine <=> CoA + O-Acetyl-L-homoserine (R01776, EC 2.3.1.31). Catalysed by homoserine O-acetyltransferase/O-succinyltransferase: BJK05_18715; homoserine O-succinyltransferase/O-acetyltransferase: BJK05_13885.
* O-Acetyl-L-homoserine => L-Homocysteine. O-Acetyl-L-homoserine + Hydrogen sulfide <=> L-Homocysteine + Acetate (R01287, EC 2.5.1.49). Catalysed by O-acetylhomoserine (thiol)-lyase: BJK05_20530.
* O-Acetyl-L-homoserine => L-Homocysteine. O-Acetyl-L-homoserine + Thiosulfate + Thioredoxin + H+ <=> L-Homocysteine + Sulfite + Thioredoxin disulfide + Acetate (R02026). Catalysed by cystathionine gamma-synthase: BJK05_15305; O-acetylhomoserine (thiol)-lyase: BJK05_20530.
* O-Acetyl-L-homoserine => L-Cystathionine. O-Acetyl-L-homoserine + L-Cysteine <=> L-Cystathionine + Acetate (R03217, EC 2.5.1.48). Catalysed by cystathionine gamma-synthase: BJK05_15305.
* O-Succinyl-L-homoserine => 2-Oxobutanoate. O-Succinyl-L-homoserine + H2O <=> 2-Oxobutanoate + Succinate + Ammonia (R00999, EC 2.5.1.48). Catalysed by cystathionine gamma-synthase: BJK05_15305.
* 2-Oxobutanoate <=> (S)-2-Aminobutanoate. (S)-2-Aminobutanoate + 2-Oxoglutarate <=> 2-Oxobutanoate + L-Glutamate (R10991, EC 2.6.1.42). Catalysed by branched-chain amino acid aminotransferase: BJK05_08690, BJK05_15140.
* (S)-2-Aminobutanoate => gamma-L-Glutamyl-L-2-aminobutyrate. ATP + L-Glutamate + (S)-2-Aminobutanoate <=> ADP + Orthophosphate + gamma-L-Glutamyl-L-2-aminobutyrate (R10993, EC 6.3.2.2). Catalysed by glutamate---cysteine ligase: BJK05_11050.
* gamma-L-Glutamyl-L-2-aminobutyrate => Ophthalmate. ATP + gamma-L-Glutamyl-L-2-aminobutyrate + Glycine <=> ADP + Orthophosphate + Ophthalmate (R10994, EC 6.3.2.3). Catalysed by glutathione synthase: BJK05_13535.
* O-Succinyl-L-homoserine => L-Homocysteine. O-Succinyl-L-homoserine + Hydrogen sulfide <=> L-Homocysteine + Succinate (R01288, EC 2.5.1.48). Catalysed by cystathionine gamma-synthase: BJK05_15305.
* L-Cysteine <=> Pyruvate. L-Cysteine + H2O <=> Hydrogen sulfide + Pyruvate + Ammonia (R00782, EC 4.4.1.13). Catalysed by cysteine-S-conjugate beta-lyase: BJK05_18500.
* 3-Sulfino-L-alanine => 3-Sulfinylpyruvate. 3-Sulfino-L-alanine + 2-Oxoglutarate <=> 3-Sulfinylpyruvate + L-Glutamate (R02619, EC 2.6.1.1). Catalysed by aspartate aminotransferase: BJK05_03945.
* Mercaptopyruvate => Pyruvate. Mercaptopyruvate + Thioredoxin <=> Hydrogen sulfide + Pyruvate + Thioredoxin disulfide (R03105, EC 2.8.1.2). Catalysed by thiosulfate/3-mercaptopyruvate sulfurtransferase: BJK05_10265.
* L-Cysteine <=> Mercaptopyruvate. L-Cysteine + 2-Oxoglutarate <=> Mercaptopyruvate + Glutamate (R00896, EC 2.6.1.1). Catalysed by aspartate aminotransferase: BJK05_03945.
* L-Cysteate <=> 3-Sulfopyruvate. L-Cysteate + 2-Oxoglutarate <=> 3-Sulfopyruvate + L-Glutamate (R02433, EC 2.6.1.1). Catalysed by aspartate aminotransferase: BJK05_03945.
* L-Cysteate => HSO3- + Pyruvate. L-Cysteate + H2O <=> Pyruvate + HSO3- + Ammonia (R07634, EC 4.4.1.25). Catalysed by L-cysteate sulfo-lyase: BJK05_02255.
* L-Cysteine <=> D-Cysteine (R00903, EC 5.1.1.10). Catalysed by amino-acid racemase: BJK05_01000.
* L-Cystine => Thiocysteine. L-Cystine + H2O <=> Pyruvate + Ammonia + Thiocysteine (R02408, EC 4.4.1.13). Catalysed by cysteine-S-conjugate beta-lyase: BJK05_18500.
* L-Serine => Dehydroalanine. L-Serine <=> Dehydroalanine + H2O (R00590, EC 4.3.1.17). Catalysed by L-serine dehydratase: BJK05_04660, BJK05_09815.
* O-Phospho-L-serine <=> 3-Phosphonooxypyruvate. O-Phospho-L-serine + 2-Oxoglutarate <=> 3-Phosphonooxypyruvate + L-Glutamate (R04173, EC 2.6.1.52). Catalysed by phosphoserine aminotransferase: BJK05_03670.
* 3-Phosphonooxypyruvate <=> 3-Phospho-D-glycerate. 3-Phospho-D-glycerate + NAD+ <=> 3-Phosphonooxypyruvate + NADH + H+ (R01513, EC 1.1.1.95). Catalysed by D-3-phosphoglycerate dehydrogenase / 2-oxoglutarate reductase: BJK05_08840, BJK05_13450.
* O-Phospho-L-serine => L-Cysteine. O-Phospho-L-serine + Hydrogen sulfide <=> L-Cysteine + Orthophosphate (R07274, EC 2.5.1.47). Catalysed by cysteine synthase: BJK05_00505, BJK05_20860.
* O-Acetyl-L-serine => S-Sulfo-L-cysteine. O-Acetyl-L-serine + Thiosulfate <=> S-Sulfo-L-cysteine + Acetate (R03132, EC 2.5.1.144). Catalysed by S-sulfo-L-cysteine synthase (O-acetyl-L-serine-dependent): BJK05_20820.
* L-Methionine S-oxide => L-Methionine. L-Methionine + Thioredoxin disulfide + H2O <=> L-Methionine S-oxide + Thioredoxin (R02025, EC 1.8.4.14). Catalysed by L-methionine (R)-S-oxide reductase: BJK05_04290.
* (2R)-3-Sulfolactate <=> 3-Sulfopyruvate. (2R)-3-Sulfolactate + NAD+ <=> 3-Sulfopyruvate + NADH + H+ (R07136, EC 1.1.1.37). Catalysed by malate dehydrogenase: BJK05_19780.
* D-Cysteate + H2O <=> Pyruvate + HSO3- + Ammonia (R13759). Catalysed by L-cysteate sulfo-lyase: BJK05_02255.

Compounds on the reference map, across all species:
S-Adenosyl-L-methionine; S-Adenosyl-L-homocysteine; Pyruvate; L-Alanine; L-Aspartate; Glutathione; Sulfate; L-Serine; L-Methionine; Sulfite; L-Cysteine; 2-Oxobutanoate; L-Homocysteine; 5'-Methylthioadenosine; 3-Phospho-D-glycerate; L-Homoserine; Hydrogen sulfide; Methanethiol; L-Aspartate 4-semialdehyde; L-Cystine; L-Cysteate; 3-Sulfino-L-alanine; D-Cysteine; Mercaptopyruvate; O-Acetyl-L-serine; O-Phospho-L-serine; O-Acetyl-L-homoserine; O-Phospho-L-homoserine; O-Succinyl-L-homoserine; S-Adenosylmethioninamine; 4-Methylthio-2-oxobutanoic acid; 1-Aminocyclopropane-1-carboxylate; L-Homocystine; Thiocysteine; Dehydroalanine; L-Cystathionine; (S)-2-Aminobutanoate; L-Methionine S-oxide; 4-Phospho-L-aspartate; 5-Methylthio-D-ribose; N-Formylmethionine; 3-Phosphonooxypyruvate; S-Inosyl-L-homocysteine; S-Ribosyl-L-homocysteine; S-Methyl-5-thio-D-ribose 1-phosphate; S-Methyl-5-thio-D-ribulose 1-phosphate; Nicotianamine; Aminoacyl-L-methionine; S-Glutathionyl-L-cysteine; 3-Sulfinylpyruvate; 3-Sulfopyruvate; 3-Mercaptolactate; S-Sulfo-L-cysteine; Ethylene; 3-(Methylthio)propanoate; Sulfur dioxide; 1-Deoxy-D-xylulose 5-phosphate; HSO3-; (S)-3-Sulfolactate; (2R)-3-Sulfolactate; 1,2-Dihydroxy-5-(methylthio)pent-1-en-3-one; 2,3-Diketo-5-methylthiopentyl-1-phosphate; 2-Hydroxy-3-keto-5-methylthiopentenyl-1-phosphate; N-Acyl-L-homoserine lactone; 5'-S-Methyl-5'-thioinosine; gamma-L-Glutamyl-L-2-aminobutyrate; Ophthalmate; S-Methyl-1-thio-D-xylulose 5-phosphate

Modules complete in this genome:
* Cysteine biosynthesis, serine => cysteine (M00021)
* Methionine salvage pathway (M00034)
* Methionine biosynthesis, aspartate => homoserine => methionine (M00017)

Related pathways:
* Glycolysis / Gluconeogenesis; Alanine, aspartate and glutamate metabolism; Glycine, serine and threonine metabolism; Valine, leucine and isoleucine biosynthesis; Taurine and hypotaurine metabolism; Glutathione metabolism; Pyruvate metabolism; Propanoate metabolism; Pantothenate and CoA biosynthesis; Terpenoid backbone biosynthesis; Sulfur metabolism
